Regulon: Manes.05G041900 targets (part 5 of 6)
Species: Manihot esculenta
Database: PlantRegMap
Method: promoter scan with the factor's binding motif, no further support

Genes with the motif in their promoter, continued:
Manes.04G012500, Manes.13G101900, Manes.18G055600, Manes.17G005600, Manes.11G048800, Manes.S052200, Manes.S011200, Manes.13G149900, Manes.16G010300, Manes.15G088600, Manes.01G183700, Manes.06G067600, Manes.05G134600, Manes.02G103300, Manes.18G000200, Manes.14G142800, Manes.12G124700, Manes.05G004600, Manes.17G020300, Manes.06G144400, Manes.01G042600, Manes.11G067100, Manes.01G161500, Manes.06G047500, Manes.15G114800,
Manes.03G191400, Manes.14G117000, Manes.14G170500, Manes.13G057100, Manes.11G084900, Manes.04G151000, Manes.15G065300, Manes.14G090100, Manes.05G033700, Manes.11G039700, Manes.08G049800, Manes.18G081700, Manes.02G069500, Manes.12G134400, Manes.05G098800, Manes.13G029000, Manes.06G144100, Manes.16G111600, Manes.11G135700, Manes.12G064800, Manes.13G040600, Manes.03G166200, Manes.09G043400, Manes.10G148400, Manes.14G079200,
Manes.02G166400, Manes.12G081500, Manes.18G067800, Manes.18G025000, Manes.15G014500, Manes.11G127500, Manes.03G003900, Manes.01G226700, Manes.01G231800, Manes.16G040800, Manes.09G073600, Manes.15G149800, Manes.12G142800, Manes.12G141100, Manes.09G019500, Manes.05G117200, Manes.05G035100, Manes.08G032400, Manes.13G148400, Manes.05G024100, Manes.02G086700, Manes.11G149100, Manes.05G088400, Manes.15G153000, Manes.18G039000,
Manes.13G118000, Manes.18G140700, Manes.12G124100, Manes.10G027100, Manes.16G025900, Manes.04G151900, Manes.10G150200, Manes.04G091800, Manes.05G050900, Manes.08G079600, Manes.05G184600, Manes.17G114200, Manes.15G008900, Manes.07G032600, Manes.02G213400, Manes.15G132700, Manes.13G128400, Manes.18G028000, Manes.06G083000, Manes.09G102600, Manes.07G123400, Manes.15G139900, Manes.S008500, Manes.02G038600, Manes.09G188600,
Manes.03G207400, Manes.04G054500, Manes.10G135500, Manes.10G117200, Manes.16G104200, Manes.02G091800, Manes.05G130100, Manes.07G012600, Manes.10G012400, Manes.16G009300, Manes.04G038600, Manes.09G074700, Manes.01G209100, Manes.03G054300, Manes.03G173100, Manes.13G040000, Manes.01G001300, Manes.11G000800, Manes.15G070000, Manes.18G083100, Manes.05G122500, Manes.09G162000, Manes.12G046600, Manes.08G165100, Manes.13G152700,
Manes.11G036700, Manes.06G094000, Manes.09G144700, Manes.01G084300, Manes.10G043400, Manes.13G022100, Manes.13G033200, Manes.02G143400, Manes.15G122400, Manes.11G146800, Manes.13G093200, Manes.06G015800, Manes.18G066400, Manes.14G014700, Manes.10G077300, Manes.02G091900, Manes.02G175600, Manes.01G188600, Manes.07G041800, Manes.02G144100, Manes.14G016000, Manes.14G101500, Manes.05G075400, Manes.12G105000, Manes.08G123800,
Manes.06G111900, Manes.15G058800, Manes.02G193700, Manes.07G021000, Manes.11G110700, Manes.17G070600, Manes.16G098500, Manes.08G122700, Manes.01G014300, Manes.01G107500, Manes.01G182300, Manes.06G102800, Manes.08G098500, Manes.12G009500, Manes.13G155500, Manes.15G053600, Manes.07G059300, Manes.10G108700, Manes.10G117700, Manes.15G040800, Manes.01G015500, Manes.05G041300, Manes.11G133300, Manes.16G058000, Manes.08G162900,
Manes.16G073900, Manes.10G025100, Manes.14G103600, Manes.12G019500, Manes.15G003300, Manes.14G001600, Manes.01G162600, Manes.13G085800, Manes.15G124100, Manes.15G100300, Manes.15G065500, Manes.02G126600, Manes.05G113900, Manes.04G084600, Manes.17G105400, Manes.17G048400, Manes.01G051700, Manes.11G076300, Manes.06G168200, Manes.17G040900, Manes.15G011500, Manes.06G043900, Manes.10G095500, Manes.05G134300, Manes.04G073800,
Manes.06G178200, Manes.11G114400, Manes.17G065000, Manes.14G056100, Manes.01G259200, Manes.06G164900, Manes.05G133200, Manes.06G015000, Manes.15G083100, Manes.13G119700, Manes.05G180500, Manes.08G099700, Manes.09G149300, Manes.05G148500, Manes.18G046400, Manes.15G001100, Manes.06G176600, Manes.08G002500, Manes.06G105100, Manes.01G105600, Manes.06G123700, Manes.07G074300, Manes.10G134900, Manes.02G145300, Manes.08G170700,
Manes.05G182500, Manes.14G103400, Manes.09G096600, Manes.16G002300, Manes.S021100, Manes.15G100000, Manes.08G021600, Manes.01G145700, Manes.03G147200, Manes.14G008500, Manes.09G136700, Manes.01G090200, Manes.10G122000, Manes.06G081000, Manes.16G085700, Manes.08G091600, Manes.02G056400, Manes.08G166800, Manes.12G069600, Manes.17G029300, Manes.11G070700, Manes.S013200, Manes.03G055100, Manes.17G002400, Manes.10G098300,
Manes.S009300, Manes.11G078100, Manes.13G058600, Manes.02G048200, Manes.01G229800, Manes.10G144900, Manes.13G115500, Manes.08G004900, Manes.15G066400, Manes.02G050100, Manes.18G120500, Manes.13G072100, Manes.07G130200, Manes.03G084000, Manes.04G162500, Manes.01G085800, Manes.04G139800, Manes.02G038200, Manes.17G103000, Manes.12G058100, Manes.14G159300, Manes.13G034500, Manes.13G136300, Manes.16G022700, Manes.13G132100,
Manes.09G165600, Manes.16G029900, Manes.05G158500, Manes.15G114300, Manes.S052500, Manes.09G060300, Manes.01G266600, Manes.14G062900, Manes.09G178100, Manes.04G142500, Manes.06G113600, Manes.15G068500, Manes.01G050100, Manes.08G134500, Manes.14G036500, Manes.02G000900, Manes.03G073400, Manes.10G047900, Manes.08G170200, Manes.18G024600, Manes.06G166800, Manes.09G050500, Manes.04G006000, Manes.09G038900, Manes.01G200500,
Manes.17G004900, Manes.16G131500, Manes.16G137700, Manes.15G183200, Manes.05G061500, Manes.04G137900, Manes.04G014700, Manes.13G006100, Manes.02G035900, Manes.06G076800, Manes.01G239600, Manes.03G123000, Manes.01G182700, Manes.18G013700, Manes.13G101600, Manes.09G012200, Manes.05G009600, Manes.14G108500, Manes.S025200, Manes.05G188000, Manes.17G119300, Manes.18G089300, Manes.09G040800, Manes.05G141400, Manes.12G084800,
Manes.16G107500, Manes.01G169000, Manes.01G200000, Manes.12G151700, Manes.01G171200, Manes.16G073500, Manes.08G163400, Manes.07G052500, Manes.03G196100, Manes.18G032900, Manes.07G136900, Manes.01G231100, Manes.15G184600, Manes.16G089400, Manes.01G115800, Manes.04G092000, Manes.10G153200, Manes.15G023300, Manes.04G152200, Manes.05G003100, Manes.06G057300, Manes.11G032600, Manes.06G132500, Manes.18G030200, Manes.04G089700,
Manes.04G079400, Manes.S057800, Manes.03G205500, Manes.S110100, Manes.01G232400, Manes.02G182000, Manes.06G171300, Manes.16G061300, Manes.05G121400, Manes.S046000, Manes.17G051700, Manes.15G107400, Manes.16G072900, Manes.06G100900, Manes.12G048400, Manes.09G131700, Manes.03G133900, Manes.12G079800, Manes.14G015200, Manes.09G124300, Manes.15G067900, Manes.15G166000, Manes.07G047600, Manes.01G192900, Manes.S036100,
Manes.06G064500, Manes.08G169300, Manes.12G030100, Manes.13G153500, Manes.03G190900, Manes.04G068900, Manes.14G025200, Manes.S092600, Manes.14G064500, Manes.13G016000, Manes.09G026100, Manes.14G039800, Manes.10G048800, Manes.11G071100, Manes.18G041100, Manes.05G203100, Manes.10G112400, Manes.02G126400, Manes.06G146100, Manes.S065400, Manes.01G243700, Manes.06G012900, Manes.09G135800, Manes.03G177100, Manes.01G099200,
Manes.16G070000, Manes.03G025300, Manes.04G104500, Manes.08G153900, Manes.09G104900, Manes.07G046500, Manes.16G102000, Manes.S020500, Manes.S085600, Manes.01G227900, Manes.08G118000, Manes.15G098900, Manes.09G060800, Manes.03G174700, Manes.04G031100, Manes.03G111000, Manes.05G189800, Manes.15G154500, Manes.02G224900, Manes.14G049100, Manes.12G124000, Manes.11G067500, Manes.09G158100, Manes.10G028400, Manes.05G008000,
Manes.13G014600, Manes.06G012800, Manes.01G064400, Manes.07G015200, Manes.11G125100, Manes.09G098000, Manes.05G092200, Manes.01G170100, Manes.S046300, Manes.01G012700, Manes.05G132400, Manes.08G127100, Manes.06G072700, Manes.06G133600, Manes.11G003300, Manes.04G102200, Manes.13G102800, Manes.04G132700, Manes.S016400, Manes.13G009800, Manes.13G079500, Manes.13G059500, Manes.08G159000, Manes.03G098100, Manes.10G109500,
Manes.13G044800, Manes.07G042500, Manes.07G045200, Manes.11G057400, Manes.05G135200, Manes.02G180800, Manes.04G005600, Manes.10G148600, Manes.13G091100, Manes.14G145500, Manes.11G013400, Manes.15G102500, Manes.06G098300, Manes.15G153600, Manes.05G032800, Manes.12G036000, Manes.16G031400, Manes.S055500, Manes.01G033700, Manes.14G152800, Manes.10G145700, Manes.09G185300, Manes.08G100900, Manes.11G028100, Manes.06G124000,
Manes.06G063900, Manes.10G135000, Manes.14G016700, Manes.03G207800, Manes.06G054800, Manes.03G153100, Manes.07G001900, Manes.06G085300, Manes.11G155100, Manes.17G044100, Manes.06G086000, Manes.11G107000, Manes.15G175800, Manes.18G093200, Manes.01G088200, Manes.14G144900, Manes.08G063700, Manes.15G015500, Manes.10G152200, Manes.09G003500, Manes.14G120900, Manes.08G016600, Manes.05G137100, Manes.06G158100, Manes.12G056000,
Manes.15G143700, Manes.10G037000, Manes.13G110100, Manes.15G111500, Manes.01G224300, Manes.11G056200, Manes.17G084900, Manes.14G016300, Manes.13G075600, Manes.02G136000, Manes.05G194400, Manes.07G008100, Manes.02G224300, Manes.17G076100, Manes.11G085000, Manes.10G007600, Manes.08G044400, Manes.05G182000, Manes.15G164200, Manes.01G038100, Manes.08G147500, Manes.04G024200, Manes.17G112600, Manes.06G053200, Manes.01G019400,
Manes.14G053900, Manes.02G034700, Manes.13G014400, Manes.07G050500, Manes.10G095300, Manes.06G140500, Manes.09G057500, Manes.17G113600, Manes.06G156000, Manes.09G156900, Manes.07G123000, Manes.S066200, Manes.01G006000, Manes.14G017800, Manes.07G046900, Manes.S048300, Manes.17G054100, Manes.05G045000, Manes.06G130600, Manes.14G059800, Manes.04G127200, Manes.06G068000, Manes.S026600, Manes.07G118900, Manes.08G085200,
Manes.09G151100, Manes.10G130100, Manes.10G062200, Manes.17G054000, Manes.11G011800, Manes.09G031900, Manes.02G123300, Manes.15G026800, Manes.10G051000, Manes.10G085600, Manes.14G017500, Manes.03G038000, Manes.02G193100, Manes.16G009500, Manes.12G019000, Manes.06G178400, Manes.16G089300, Manes.11G091300, Manes.02G194600, Manes.18G022700, Manes.09G037300, Manes.09G168500, Manes.14G081600, Manes.09G135700, Manes.09G119300,
Manes.06G065700, Manes.01G193100, Manes.10G102000, Manes.15G079700, Manes.03G183000, Manes.08G061200, Manes.08G015200, Manes.11G088600, Manes.02G195400, Manes.16G083800, Manes.14G125700, Manes.14G123900, Manes.07G101000, Manes.03G204900, Manes.18G057300, Manes.05G072700, Manes.01G109600, Manes.18G000600, Manes.11G162300, Manes.04G122300, Manes.S042300, Manes.04G023200, Manes.04G153000, Manes.06G152000, Manes.02G130500,
Manes.17G046200, Manes.S056600, Manes.09G008800, Manes.16G129800, Manes.18G069000, Manes.17G078800, Manes.07G048000, Manes.03G001800, Manes.08G086200, Manes.07G078500, Manes.06G062400, Manes.17G079300, Manes.01G189800, Manes.01G121100, Manes.02G071200, Manes.01G249300, Manes.16G128300, Manes.06G063400, Manes.11G042500, Manes.11G161000, Manes.12G039300, Manes.02G020800, Manes.08G023000, Manes.13G008900, Manes.S002200,
Manes.10G055100, Manes.01G177700, Manes.15G019400, Manes.08G106700, Manes.06G150100, Manes.09G124200, Manes.06G002500, Manes.10G021000, Manes.01G043800, Manes.08G158000, Manes.01G143000, Manes.13G053000, Manes.08G136900, Manes.14G139400, Manes.09G148700, Manes.08G155800, Manes.15G000300, Manes.02G079100, Manes.16G071200, Manes.03G170100, Manes.15G046600, Manes.15G102000, Manes.11G041600, Manes.08G061300, Manes.06G143500,
Manes.15G070800, Manes.09G157600, Manes.15G017700, Manes.05G040300, Manes.14G144000, Manes.12G100500, Manes.05G114800, Manes.13G051000, Manes.03G174300, Manes.11G046800, Manes.08G169100, Manes.15G130700, Manes.03G120200, Manes.08G042300, Manes.07G020200, Manes.11G126000, Manes.17G082300, Manes.13G030900, Manes.05G022300, Manes.09G045800, Manes.16G134700, Manes.09G098100, Manes.01G066600, Manes.09G159900, Manes.02G156800,
Manes.04G157300, Manes.12G118900, Manes.06G020600, Manes.07G071900, Manes.12G119900, Manes.04G066300, Manes.16G115800, Manes.06G022800, Manes.07G085400, Manes.18G021500, Manes.05G141300, Manes.10G010100, Manes.02G084500, Manes.05G130000, Manes.14G011400, Manes.10G014500, Manes.06G007700, Manes.S061800, Manes.18G006900, Manes.18G045200, Manes.08G159500, Manes.09G048700, Manes.06G136800, Manes.08G040300, Manes.13G107800,
Manes.14G040700, Manes.11G141700, Manes.06G065300, Manes.04G076100, Manes.18G080200, Manes.02G139700, Manes.05G121600, Manes.09G116700, Manes.02G041500, Manes.12G001500, Manes.15G039000, Manes.08G081400, Manes.15G097700, Manes.08G012400, Manes.12G068300, Manes.17G063500, Manes.05G102100, Manes.13G118300, Manes.03G182300, Manes.05G023800, Manes.09G031800, Manes.S060500, Manes.08G057700, Manes.01G224100, Manes.06G050700,
Manes.04G062300, Manes.12G030900, Manes.15G156200, Manes.02G023100, Manes.06G053300, Manes.14G098300, Manes.10G050700, Manes.09G051200, Manes.07G098500, Manes.03G208800, Manes.07G038600, Manes.11G054700, Manes.06G118300, Manes.05G123600, Manes.08G135400, Manes.01G146900, Manes.12G120700, Manes.05G121100, Manes.14G046500, Manes.12G084100, Manes.02G121400, Manes.06G139500, Manes.11G115500, Manes.14G024200, Manes.09G134300,
Manes.05G143400, Manes.15G051400, Manes.08G088500, Manes.16G071300, Manes.13G047300, Manes.05G149700, Manes.03G115000, Manes.03G208300, Manes.02G023900, Manes.09G180600, Manes.01G274700, Manes.18G063300, Manes.15G149900, Manes.S107600, Manes.18G089400, Manes.02G109100, Manes.06G071700, Manes.02G060600, Manes.01G217000, Manes.06G009400, Manes.06G088900, Manes.18G142900, Manes.13G053600, Manes.10G055200, Manes.02G206500,
Manes.12G001800, Manes.05G055700, Manes.15G123100, Manes.09G100200, Manes.15G130200, Manes.14G133800, Manes.15G153300, Manes.18G035200, Manes.15G122100, Manes.14G001100, Manes.14G032300, Manes.04G161500, Manes.14G103200, Manes.01G200300, Manes.12G081300, Manes.10G076400, Manes.09G188800, Manes.12G116300, Manes.01G005500, Manes.08G068300, Manes.11G021200, Manes.03G177700, Manes.14G047300, Manes.03G102400, Manes.11G162700,
Manes.03G089700, Manes.04G102800, Manes.S053400, Manes.12G031600, Manes.15G022100, Manes.08G021500, Manes.01G014200, Manes.07G141500, Manes.15G038500, Manes.01G225100, Manes.11G056800, Manes.06G120400, Manes.02G182500, Manes.11G111700, Manes.12G105300, Manes.17G091800, Manes.12G095700, Manes.14G111300, Manes.14G114800, Manes.13G071600, Manes.08G089000, Manes.07G019800, Manes.02G005500, Manes.07G131400, Manes.S014100,
Manes.03G090600, Manes.08G083500, Manes.09G129900, Manes.17G005800, Manes.10G120900, Manes.S045500, Manes.11G139600, Manes.05G137000, Manes.03G061100, Manes.13G017300, Manes.14G069500, Manes.02G170700, Manes.10G078400, Manes.17G119700, Manes.07G123300, Manes.15G126300, Manes.01G176700, Manes.04G038300, Manes.06G095600, Manes.16G051200, Manes.14G123100, Manes.12G153600, Manes.07G028100, Manes.05G096400, Manes.04G117300,
Manes.02G169800, Manes.06G118700, Manes.01G218200, Manes.18G020400, Manes.02G098600, Manes.08G158400, Manes.S036300, Manes.10G023300, Manes.08G078900, Manes.13G082700, Manes.04G044000, Manes.09G088100, Manes.12G132800, Manes.11G009300, Manes.17G033000, Manes.16G044800, Manes.18G006500, Manes.09G135600, Manes.16G064800, Manes.11G004100, Manes.16G068800, Manes.01G214300, Manes.06G065800, Manes.03G199900, Manes.05G038400,
Manes.01G153400, Manes.14G100400, Manes.12G107500, Manes.14G080400, Manes.06G060500, Manes.04G085300, Manes.08G144900, Manes.15G053000, Manes.04G096700, Manes.17G098300, Manes.04G134700, Manes.05G116400, Manes.01G038600, Manes.12G009700, Manes.06G119700, Manes.02G178400, Manes.08G172100, Manes.04G035600, Manes.06G136000, Manes.04G100800, Manes.10G038500, Manes.05G107300, Manes.03G206800, Manes.07G139600, Manes.07G064100,
Manes.01G263800, Manes.03G075800, Manes.13G041900, Manes.16G051100, Manes.06G026300, Manes.16G122300, Manes.09G048200, Manes.14G006600, Manes.07G138100, Manes.15G011000, Manes.11G137500, Manes.10G067800, Manes.05G036700, Manes.18G101200, Manes.10G066700, Manes.01G042700, Manes.16G084300, Manes.09G174800, Manes.11G077200, Manes.09G150200, Manes.15G182500, Manes.03G123200, Manes.14G020400, Manes.13G058700, Manes.S113300,
Manes.07G072100, Manes.15G112900, Manes.09G185500, Manes.18G094900, Manes.09G118200, Manes.02G201700, Manes.04G036900, Manes.10G063500, Manes.05G033500, Manes.15G175900, Manes.17G026500, Manes.15G186900, Manes.09G062200, Manes.10G031700, Manes.16G127900, Manes.06G162000, Manes.08G027200, Manes.05G044700, Manes.03G074900, Manes.02G072700, Manes.01G089300, Manes.13G066300, Manes.14G082300, Manes.04G161800, Manes.13G023600,
Manes.15G017400, Manes.02G061500, Manes.15G168000, Manes.17G071000, Manes.11G127800, Manes.09G132700, Manes.15G114600, Manes.11G115900, Manes.06G078600, Manes.18G080600, Manes.14G042200, Manes.16G093100, Manes.14G115100, Manes.17G030400, Manes.06G169700, Manes.02G179300, Manes.12G126900, Manes.03G127400, Manes.06G036100, Manes.12G104300, Manes.06G038300, Manes.15G125800, Manes.12G064700, Manes.07G121400, Manes.05G093400,
Manes.16G013700, Manes.05G060400, Manes.14G025700, Manes.04G075100, Manes.11G098000, Manes.10G061300, Manes.10G042500, Manes.15G075600, Manes.06G145700, Manes.05G152300, Manes.13G063800, Manes.08G068700, Manes.S071700, Manes.01G153800, Manes.09G182900, Manes.10G000200, Manes.13G037300, Manes.03G089200, Manes.13G016500, Manes.11G147200, Manes.11G141900, Manes.05G083700, Manes.02G197700, Manes.18G050000, Manes.01G259400,
Manes.15G044900, Manes.02G175900, Manes.S055000, Manes.10G046700, Manes.05G110000, Manes.14G140800, Manes.08G033200, Manes.02G206700, Manes.13G060900, Manes.06G041500, Manes.15G019800, Manes.01G155800, Manes.06G108100, Manes.02G160700, Manes.14G026200, Manes.12G027700, Manes.11G024100, Manes.18G006400, Manes.02G150900, Manes.15G052700, Manes.02G069400, Manes.09G068700, Manes.10G006100, Manes.16G129900, Manes.06G055900,
Manes.03G083900, Manes.07G120100, Manes.01G069600, Manes.12G113400, Manes.15G131800, Manes.17G087000, Manes.05G050300, Manes.05G094000, Manes.14G130000, Manes.12G102300, Manes.13G155600, Manes.04G155600, Manes.08G139400, Manes.14G160900, Manes.15G062200, Manes.15G181800, Manes.03G190700, Manes.03G059400, Manes.03G141500, Manes.15G114700, Manes.15G162200, Manes.16G052600, Manes.13G088500, Manes.18G082800, Manes.03G090700,
Manes.09G132500, Manes.07G019700, Manes.09G131400, Manes.03G099600, Manes.09G070500, Manes.01G084600, Manes.04G051700, Manes.04G157600, Manes.18G003600, Manes.02G022800, Manes.04G102400, Manes.07G004700, Manes.11G112900, Manes.13G003300, Manes.04G134300, Manes.18G067400, Manes.12G147700, Manes.04G110200, Manes.09G004500, Manes.04G107400, Manes.15G008600, Manes.16G132500, Manes.13G096600, Manes.02G183500, Manes.15G161300,
Manes.11G109000, Manes.16G017100, Manes.01G134300, Manes.14G112300, Manes.03G193900, Manes.09G092000, Manes.14G044200, Manes.07G066400, Manes.09G147300, Manes.15G015000, Manes.14G153900, Manes.02G203300, Manes.12G015500, Manes.15G108800, Manes.08G148600, Manes.10G064200, Manes.05G041800, Manes.12G114700, Manes.12G045400, Manes.14G018300, Manes.11G023900, Manes.08G076600, Manes.14G030300, Manes.07G124000, Manes.05G098200,
Manes.01G121800, Manes.18G024200, Manes.18G120000, Manes.10G042900, Manes.05G042400, Manes.17G007800, Manes.15G004700, Manes.03G078900, Manes.04G164200, Manes.07G083000, Manes.04G107000, Manes.03G199600, Manes.04G147000, Manes.08G082300, Manes.11G090900, Manes.14G150000, Manes.12G080600, Manes.16G135100, Manes.01G177200, Manes.09G049500, Manes.06G143200, Manes.09G107700, Manes.06G092200, Manes.18G029000, Manes.15G189500,
Manes.14G012100, Manes.14G072100, Manes.08G040400, Manes.12G058800, Manes.07G106100, Manes.18G060500, Manes.14G142000, Manes.06G119600, Manes.08G121300, Manes.09G134500, Manes.03G109400, Manes.S053600, Manes.08G074300, Manes.04G069400, Manes.01G223000, Manes.10G101100, Manes.02G173000, Manes.02G002500, Manes.12G153800, Manes.01G071000, Manes.S027100, Manes.07G061200, Manes.15G130500, Manes.11G148000, Manes.05G151400,
Manes.03G110400, Manes.10G116600, Manes.01G080600, Manes.04G010900, Manes.05G087200, Manes.08G167000, Manes.01G239800, Manes.07G061100, Manes.15G124300, Manes.14G035800, Manes.18G042100, Manes.17G007600, Manes.02G025400, Manes.02G019400, Manes.15G153100, Manes.15G165900, Manes.05G024800, Manes.05G199200, Manes.01G154200, Manes.15G053300, Manes.01G202200, Manes.16G058900, Manes.13G064300, Manes.10G066800, Manes.18G030400,
Manes.11G060900, Manes.11G020000, Manes.06G009700, Manes.18G104300, Manes.16G097200, Manes.01G193400, Manes.01G082700, Manes.15G104400, Manes.14G169900, Manes.14G061900, Manes.18G008000, Manes.08G086300, Manes.06G012500, Manes.16G073100, Manes.12G113500, Manes.16G122800, Manes.15G051000, Manes.15G146200, Manes.01G099500, Manes.05G146100, Manes.03G103500, Manes.14G174400, Manes.17G048300, Manes.02G128000, Manes.11G000900,
Manes.17G051800, Manes.09G049300, Manes.06G061500, Manes.09G164600, Manes.S001800, Manes.11G025300, Manes.S022300, Manes.05G111000, Manes.17G124600, Manes.03G004400, Manes.09G145400, Manes.09G035400, Manes.04G094000, Manes.06G071500, Manes.02G111600, Manes.09G152400, Manes.03G002300, Manes.15G076900, Manes.15G190700, Manes.03G016100, Manes.03G123900, Manes.S103900, Manes.17G021100, Manes.10G002800, Manes.02G121500,
Manes.16G014500, Manes.02G015200, Manes.15G086700, Manes.S049600, Manes.16G038900, Manes.01G223500, Manes.12G111900, Manes.14G099000, Manes.02G083400, Manes.17G101900, Manes.09G075400, Manes.12G046400, Manes.18G095700, Manes.05G121900, Manes.03G094900, Manes.06G080800, Manes.03G078300, Manes.04G095500, Manes.06G045100, Manes.16G074100, Manes.02G162600, Manes.02G037900, Manes.02G097100, Manes.03G086900, Manes.01G161400,
Manes.09G066600, Manes.03G134600, Manes.08G016000, Manes.08G163900, Manes.05G039100, Manes.01G186200, Manes.13G122500, Manes.02G186800, Manes.01G241400, Manes.07G136300, Manes.02G172500, Manes.15G021800, Manes.17G025400, Manes.05G189200, Manes.09G017600, Manes.17G058400, Manes.06G128400, Manes.01G144900, Manes.09G049000, Manes.15G021300, Manes.14G085700, Manes.14G127700, Manes.11G135300, Manes.09G140600, Manes.07G007200,
Manes.08G093100, Manes.01G194000, Manes.15G139700, Manes.15G173500, Manes.04G073600, Manes.08G120100, Manes.12G035800, Manes.11G138800, Manes.06G139400, Manes.12G142400, Manes.02G062100, Manes.08G138200, Manes.02G151800, Manes.15G046500, Manes.13G096800, Manes.09G091200, Manes.09G067600, Manes.02G144000, Manes.11G132900, Manes.01G195600, Manes.03G020300, Manes.03G144600, Manes.12G011400, Manes.16G100400, Manes.12G044600,
Manes.02G214200, Manes.14G114600, Manes.15G082700, Manes.03G084500, Manes.16G135300, Manes.01G142900, Manes.12G049300, Manes.15G016800, Manes.10G026700, Manes.S020000, Manes.05G015100, Manes.15G150400, Manes.05G168900, Manes.08G104200, Manes.13G143000, Manes.05G021400, Manes.03G086400, Manes.01G268100, Manes.05G180800, Manes.16G125700, Manes.14G121200, Manes.11G135600, Manes.S029800, Manes.13G105500, Manes.01G080500,
Manes.12G127000, Manes.07G139900, Manes.16G129400, Manes.09G082300, Manes.02G225000, Manes.11G062700, Manes.03G156700, Manes.02G071700, Manes.02G083800, Manes.07G125200, Manes.14G001400, Manes.08G167700, Manes.13G149700, Manes.13G099000, Manes.01G090400, Manes.04G041600, Manes.08G127700, Manes.05G008800, Manes.01G178600, Manes.12G000800, Manes.04G058300, Manes.09G073500, Manes.06G030100, Manes.07G072300, Manes.04G011700,
Manes.14G087100, Manes.08G071900, Manes.03G005300, Manes.16G106300, Manes.01G264700, Manes.14G040400, Manes.02G226700, Manes.17G018000, Manes.06G127500, Manes.01G125400, Manes.02G047300, Manes.02G121800, Manes.01G091400, Manes.11G099200, Manes.13G147000, Manes.01G228800, Manes.03G155200, Manes.12G158800, Manes.17G023500, Manes.S101400, Manes.01G251500, Manes.12G059700, Manes.03G039300, Manes.01G195200, Manes.08G128600,
Manes.03G018200, Manes.03G057400, Manes.08G090000, Manes.16G094000, Manes.S019200, Manes.03G132100, Manes.17G021800, Manes.17G109100, Manes.14G126500, Manes.11G014900, Manes.14G077000, Manes.16G053300, Manes.02G191000, Manes.07G109100, Manes.12G118000, Manes.01G230300, Manes.11G070500, Manes.02G217200, Manes.11G122500, Manes.07G008600, Manes.02G116000, Manes.13G001200, Manes.13G120200, Manes.07G013300, Manes.05G006800,
Manes.02G145500, Manes.14G061500, Manes.06G000700, Manes.16G075200, Manes.11G119400, Manes.06G157500, Manes.15G172900, Manes.03G117100, Manes.03G157300, Manes.S013900, Manes.07G003800, Manes.03G085600, Manes.18G018300, Manes.03G028400, Manes.09G024400, Manes.18G062200, Manes.01G128600, Manes.18G145200, Manes.S044200, Manes.15G070600, Manes.14G058900, Manes.16G039300, Manes.01G221500, Manes.11G153100, Manes.08G036100,
Manes.11G083400, Manes.09G163600, Manes.S095500, Manes.01G068400, Manes.16G007800, Manes.04G130100, Manes.01G031700, Manes.01G217500, Manes.07G115400, Manes.02G177600, Manes.09G132900, Manes.01G214900, Manes.09G073200, Manes.04G157700, Manes.09G039300, Manes.18G012100, Manes.12G107900, Manes.06G130800, Manes.07G137000, Manes.03G007700, Manes.06G146300, Manes.17G002800, Manes.16G094400, Manes.05G172500, Manes.10G134400,
Manes.06G150900, Manes.17G083900, Manes.12G054000, Manes.01G071500, Manes.14G054600, Manes.03G171500, Manes.06G087000, Manes.10G127300, Manes.S026500, Manes.17G123800, Manes.09G155400, Manes.06G094200, Manes.17G022700, Manes.14G104800, Manes.14G017400, Manes.05G144600, Manes.S031200, Manes.12G100200, Manes.14G065400, Manes.18G143200, Manes.04G113600, Manes.16G020800, Manes.09G126800, Manes.15G161600, Manes.06G051400,
Manes.01G052500, Manes.S033200, Manes.16G093800, Manes.01G148300, Manes.10G029500, Manes.02G127500, Manes.15G010700, Manes.12G081200, Manes.13G117900, Manes.15G048200, Manes.02G044100, Manes.01G197200, Manes.17G113100, Manes.14G085300, Manes.08G132600, Manes.04G115000, Manes.10G053400, Manes.06G173600, Manes.11G047500, Manes.06G145300, Manes.05G171600, Manes.08G024300, Manes.15G106000, Manes.09G170400, Manes.07G019900,
Manes.04G095900, Manes.15G180400, Manes.14G008400, Manes.09G045100, Manes.08G043800, Manes.16G068700, Manes.13G047900, Manes.01G256000, Manes.16G078300, Manes.14G060700, Manes.05G197900, Manes.18G049900, Manes.15G125100, Manes.06G172500, Manes.14G096100, Manes.06G003700, Manes.05G010400, Manes.18G084100, Manes.15G038800, Manes.04G022100, Manes.10G147100, Manes.14G155000, Manes.02G195500, Manes.11G037500, Manes.16G104500,
Manes.10G112100, Manes.16G063100, Manes.11G139000, Manes.16G100200, Manes.03G080700, Manes.09G001300, Manes.14G171800, Manes.06G086900, Manes.11G034500, Manes.S079000, Manes.12G044100, Manes.02G005000, Manes.03G047800, Manes.09G116300, Manes.05G065400, Manes.04G014500, Manes.15G111300, Manes.15G185000, Manes.17G046900, Manes.S030000, Manes.02G022900, Manes.02G154100, Manes.09G095200, Manes.07G069000, Manes.S054600,
Manes.17G038000, Manes.01G274200, Manes.07G089500, Manes.02G037000, Manes.04G120000, Manes.14G075900, Manes.18G131900, Manes.04G154400, Manes.02G207600, Manes.01G192300, Manes.16G021000, Manes.07G086500, Manes.06G159200, Manes.09G137600, Manes.02G004100, Manes.01G246900, Manes.14G108400, Manes.07G111900, Manes.16G129600, Manes.17G100700, Manes.01G254700, Manes.08G125800, Manes.17G084600, Manes.02G089800, Manes.18G003400,
Manes.11G019100, Manes.17G011000, Manes.01G234900, Manes.02G117400, Manes.09G122300, Manes.16G114400, Manes.01G086200, Manes.03G053000, Manes.14G064300, Manes.05G207400, Manes.03G104300, Manes.13G047700, Manes.09G006300, Manes.16G010100, Manes.08G059000, Manes.14G057600, Manes.14G098800, Manes.03G004700, Manes.12G059300, Manes.11G080500, Manes.03G108700, Manes.05G060100, Manes.12G141300, Manes.08G131700, Manes.13G116300,
Manes.08G172200, Manes.02G074300, Manes.11G131200, Manes.08G122300, Manes.09G126400, Manes.03G091700, Manes.13G030800, Manes.14G103700, Manes.13G058000, Manes.18G088100, Manes.02G092400, Manes.08G027000, Manes.02G106000, Manes.03G016800, Manes.14G004300, Manes.13G137400, Manes.01G092300, Manes.17G005300, Manes.02G043000, Manes.06G008100, Manes.12G089000, Manes.03G124100, Manes.08G028500, Manes.12G057300, Manes.15G153400,
Manes.S065500, Manes.13G008500, Manes.07G079500, Manes.03G035500, Manes.01G054600, Manes.02G212700, Manes.15G089600, Manes.12G059000, Manes.12G013800, Manes.02G063700, Manes.15G056400, Manes.03G067400, Manes.17G029700, Manes.15G020500, Manes.S000700, Manes.03G186100, Manes.06G077100, Manes.01G225600, Manes.06G122600, Manes.14G138100, Manes.07G093600, Manes.09G091800, Manes.17G057600, Manes.15G175000, Manes.07G088400,
Manes.15G001400, Manes.06G074300, Manes.13G105800, Manes.09G121400, Manes.13G071400, Manes.01G188300, Manes.11G012600, Manes.13G052000, Manes.04G024100, Manes.05G175800, Manes.03G009500, Manes.07G107400, Manes.02G129900, Manes.15G188300, Manes.05G196600, Manes.05G145600, Manes.14G159100, Manes.05G101200, Manes.07G082100, Manes.11G094600, Manes.03G043600, Manes.13G100900, Manes.13G076400, Manes.13G050800, Manes.03G072700,
Manes.15G088200, Manes.01G193900, Manes.02G185800, Manes.09G113100, Manes.05G201500, Manes.06G087300, Manes.15G003100, Manes.13G038500, Manes.05G017700, Manes.02G206400, Manes.12G158300, Manes.05G116600, Manes.S090500, Manes.01G083900, Manes.02G222600, Manes.07G080500, Manes.01G245600, Manes.01G271400, Manes.15G182200, Manes.09G182400, Manes.S046700, Manes.13G135600, Manes.14G003100, Manes.06G143700, Manes.02G187500,
Manes.11G048400, Manes.S105000, Manes.01G217100, Manes.S025300, Manes.17G099300, Manes.02G030300, Manes.18G065500, Manes.08G062500, Manes.16G039800, Manes.18G091800, Manes.09G175800, Manes.06G065900, Manes.15G019500, Manes.02G148700, Manes.02G150700, Manes.18G012800, Manes.02G014300, Manes.S002800, Manes.11G160800, Manes.08G114100, Manes.10G031600, Manes.18G027500, Manes.06G157300, Manes.08G113400, Manes.10G050000,
Manes.11G113300, Manes.15G090000, Manes.07G125600, Manes.15G061800, Manes.17G067000, Manes.03G169600, Manes.15G019200, Manes.05G082300, Manes.03G082100, Manes.02G003500, Manes.09G104500, Manes.07G006800, Manes.15G076200, Manes.09G036800, Manes.15G028700, Manes.15G167100, Manes.18G046300, Manes.11G110500, Manes.02G044400, Manes.17G077000, Manes.11G096100, Manes.11G009100, Manes.13G025400, Manes.05G083900, Manes.05G126100
